UMP biosynthesis via de novo pathway in Actinopolyspora biskrensis

Class: Pyrimidine metabolism. Proteins placed by automatic annotation (unreviewed entries).

Sub-pathway: (S)-dihydroorotate from bicarbonate
Step 1 of 3: carbamoyl-phosphate synthase (glutamine-hydrolyzing) (EC 6.3.5.5); glutaminase (EC 3.5.1.2). Genes: carA (FHR84_000257, A0A852Z3V5)
  hydrogencarbonate + L-glutamine + 2 ATP + H2O = carbamoyl phosphate + L-glutamate + 2 ADP + phosphate + 2 H(+) [RHEA:18633]
  L-glutamine + H2O = L-glutamate + NH4(+) [RHEA:15889]
Step 1 of 3: carbamoyl-phosphate synthase (glutamine-hydrolyzing) (EC 6.3.5.5); carbamoyl-phosphate synthase (ammonia) (EC 6.3.4.16). Genes: carB (FHR84_000258, A0A852YNT4)
  hydrogencarbonate + L-glutamine + 2 ATP + H2O = carbamoyl phosphate + L-glutamate + 2 ADP + phosphate + 2 H(+) [RHEA:18633]
  hydrogencarbonate + NH4(+) + 2 ATP = carbamoyl phosphate + 2 ADP + phosphate + 2 H(+) [RHEA:18029]
Step 2 of 3: aspartate carbamoyltransferase (EC 2.1.3.2). Genes: pyrB (FHR84_000254, A0A852YS46)
  carbamoyl phosphate + L-aspartate = N-carbamoyl-L-aspartate + phosphate + H(+) [RHEA:20013]
Step 3 of 3: dihydroorotase (EC 3.5.2.3). Genes: pyrC (FHR84_000255, A0A852YQC5)
  (S)-dihydroorotate + H2O = N-carbamoyl-L-aspartate + H(+) [RHEA:24296]

Sub-pathway: UMP from orotate
Step 1 of 2: orotate phosphoribosyltransferase (EC 2.4.2.10). Genes: pyrE (FHR84_002286, A0A852YWE5)
  orotidine 5'-phosphate + diphosphate = orotate + 5-phospho-alpha-D-ribose 1-diphosphate [RHEA:10380]
Step 2 of 2: orotidine-5'-phosphate decarboxylase (EC 4.1.1.23). Genes: pyrF (FHR84_000259, A0A852YVP8)
  orotidine 5'-phosphate + H(+) = UMP + CO2 [RHEA:11596]

Not placed at a step:
Other members. Genes: FHR84_000283 (A0A852YTS4)
